EMBL GEMs Saccharomonospora viridis DSM 43017: Tyrosine, Tryptophan, and Phenylalanine Metabolism
Organism: Saccharomonospora viridis DSM 43017
20 reactions and 22 genes.
The model file names no subsystems; reactions are grouped by the subsystem or pathway that their identifiers have in BiGG, VMH, KEGG or MetaCyc, so a group may be only a fragment of its pathway.

1. 3-deoxy-D-arabino-heptulosonate 7-phosphate synthetase, EC 2.5.1.54
   D-Erythrose 4-phosphate + H2O + Phosphoenolpyruvate → 2-Dehydro-3-deoxy-D-arabino-heptonate 7-phosphate + Phosphate  (cytosol)
   Genes: WP_015786786.1 or WP_015787094.1

2. 3-dehydroquinate synthase, EC 4.2.3.4
   2-Dehydro-3-deoxy-D-arabino-heptonate 7-phosphate → 3-Dehydroquinate + Phosphate  (cytosol)
   Genes: WP_015785896.1

3. 3-dehydroquinate dehydratase, irreversible, EC 4.2.1.10
   3-Dehydroquinate → 3-Dehydroshikimate + H2O  (cytosol)
   Genes: WP_015785897.1

4. Shikimate dehydrogenase, EC 1.1.1.282
   3-Dehydroshikimate + H+ + NADPH ⇌ NADP+ + Shikimate  (cytosol)
   Genes: WP_085979499.1

5. Shikimate kinase, EC 2.7.1.71
   ATP + Shikimate → ADP + H+ + Shikimate 5-phosphate  (cytosol)
   Genes: WP_015785895.1

6. 3-phosphoshikimate 1-carboxyvinyltransferase, EC 2.5.1.19
   Phosphoenolpyruvate + Shikimate 5-phosphate ⇌ 5-O-(1-Carboxyvinyl)-3-phosphoshikimate + Phosphate  (cytosol)
   Genes: WP_037311224.1

7. Chorismate synthase, EC 4.2.3.5
   5-O-(1-Carboxyvinyl)-3-phosphoshikimate → Chorismate + Phosphate  (cytosol)
   Genes: WP_015785894.1

8. Anthranilate synthase, EC 4.1.3.27
   Chorismate + L-Glutamine → Anthranilate + L-Glutamate + H+ + Pyruvate  (cytosol)
   Genes: WP_015787106.1

9. Anthranilate phosphoribosyltransferase, EC 2.4.2.18
   Anthranilate + 5-Phospho-alpha-D-ribose 1-diphosphate → Diphosphate + N-(5-Phospho-D-ribosyl)anthranilate  (cytosol)
   Genes: WP_015785436.1

10. Phosphoribosylanthranilate isomerase (irreversible), EC 5.3.1.24
   N-(5-Phospho-D-ribosyl)anthranilate → 1-(2-Carboxyphenylamino)-1-deoxy-D-ribulose 5-phosphate  (cytosol)
   Genes: WP_037307948.1

11. Indole-3-glycerol-phosphate synthase, EC 4.1.1.48
   1-(2-Carboxyphenylamino)-1-deoxy-D-ribulose 5-phosphate + H+ → C'-(3-Indolyl)-glycerol 3-phosphate + CO2 + H2O  (cytosol)
   Genes: WP_015787104.1

12. Tryptophan synthase (indoleglycerol phosphate), EC 4.2.1.20
   C'-(3-Indolyl)-glycerol 3-phosphate + L-Serine → Glyceraldehyde 3-phosphate + H2O + L-Tryptophan  (cytosol)
   Genes: WP_015787102.1 and WP_015787103.1

13. Tryptophanase (L-tryptophan), EC 4.1.99.1
   H2O + L-Tryptophan ⇌ Indole + Ammonium + Pyruvate  (cytosol)
   Genes: WP_015788005.1

14. Tryptophan synthase (indole), EC 4.2.1.20
   Indole + L-Serine → H2O + L-Tryptophan  (cytosol)
   Genes: WP_015787102.1 and WP_015787103.1

15. Tryptophan synthase (indoleglycerol phosphate), EC 4.2.1.20
   C'-(3-Indolyl)-glycerol 3-phosphate → Glyceraldehyde 3-phosphate + Indole  (cytosol)
   Genes: WP_015787102.1 and WP_015787103.1

16. Phenylalanine transaminase, EC 2.6.1.9
   2-Oxoglutarate + L-Phenylalanine ⇌ L-Glutamate + Phenylpyruvate  (cytosol)
   Genes: WP_012795871.1 or WP_015786676.1 or WP_015788221.1 or WP_041322553.1

17. Tyrosine transaminase, EC 2.6.1.1, 2.6.1.5, 2.6.1.57
   2-Oxoglutarate + L-Tyrosine ⇌ 3-(4-Hydroxyphenyl)pyruvate + L-Glutamate  (cytosol)
   Genes: WP_012795871.1 or WP_015786676.1 or WP_041322553.1

18. Chorismate mutase, EC 5.4.99.5
   Chorismate → Prephenate  (cytosol)
   Genes: WP_012795992.1

19. Prephenate dehydrogenase, EC 1.3.1.12
   NAD+ + Prephenate → 3-(4-Hydroxyphenyl)pyruvate + CO2 + NADH  (cytosol)
   Genes: WP_037310262.1

20. Prephenate dehydratase, EC 4.2.1.91
   H+ + Prephenate → CO2 + H2O + Phenylpyruvate  (cytosol)
   Genes: WP_012795640.1 or WP_012795992.1